Adenosylcobalamin biosynthesis in Acinetobacter higginsii

Class: Cofactor biosynthesis. Proteins placed by automatic annotation (unreviewed entries).

Sub-pathway: adenosylcobalamin from cob(II)yrinate a,c-diamide
Step 2 of 7: corrinoid adenosyltransferase (EC 2.5.1.17). Genes: F902_04029 (N9SPY4)
  2 cob(II)alamin + reduced [electron-transfer flavoprotein] + 2 ATP = 2 adenosylcob(III)alamin + 2 triphosphate + oxidized [electron-transfer flavoprotein] + 3 H(+) [RHEA:28671]
  2 cob(II)yrinate a,c diamide + reduced [electron-transfer flavoprotein] + 2 ATP = 2 adenosylcob(III)yrinate a,c-diamide + 2 triphosphate + oxidized [electron-transfer flavoprotein] + 3 H(+) [RHEA:11528]
Step 5 of 7: adenosylcobinamide-phosphate guanylyltransferase (EC 2.7.7.62); adenosylcobinamide kinase (EC 2.7.1.156). Genes: F902_02303 (N9RIR9)
  adenosylcob(III)inamide phosphate + GTP + H(+) = adenosylcob(III)inamide-GDP + diphosphate [RHEA:22712]
  adenosylcob(III)inamide + GTP = adenosylcob(III)inamide phosphate + GDP + H(+) [RHEA:15765]
  adenosylcob(III)inamide + ATP = adenosylcob(III)inamide phosphate + ADP + H(+) [RHEA:15769]
Step 7 of 7: adenosylcobinamide-GDP ribazoletransferase (EC 2.7.8.26). Genes: cobS (F902_02307, N9T2I7)
  alpha-ribazole + adenosylcob(III)inamide-GDP = adenosylcob(III)alamin + GMP + H(+) [RHEA:16049]
  alpha-ribazole 5'-phosphate + adenosylcob(III)inamide-GDP = adenosylcob(III)alamin 5'-phosphate + GMP + H(+) [RHEA:23560]

Sub-pathway: precorrin-2 from uroporphyrinogen III
Step 1 of 1: uroporphyrinogen-III C-methyltransferase (EC 2.1.1.107); precorrin-2 dehydrogenase (EC 1.3.1.76); sirohydrochlorin ferrochelatase (EC 4.99.1.4). Genes: cysG (F902_03836, N9R4H9)
  uroporphyrinogen III + 2 S-adenosyl-L-methionine = precorrin-2 + 2 S-adenosyl-L-homocysteine + H(+) [RHEA:32459]
  precorrin-2 + NAD(+) = sirohydrochlorin + NADH + 2 H(+) [RHEA:15613]
  siroheme + 2 H(+) = sirohydrochlorin + Fe(2+) [RHEA:24360]
